A KEGG organism pathway
Organism: Odobenus rosmarus divergens (Pacific walrus) (Eukaryotes > Animals > Mammals > Carnivora)
Genes are placed on KEGG's reference pathway by orthology. The organism may not use every step.

## Reaction sequence 1
1) Propanoyl-CoA => (S)-Methylmalonyl-CoA. ATP + Propanoyl-CoA + HCO3- <=> ADP + Orthophosphate + (S)-Methylmalonyl-CoA (R01859, EC 6.4.1.3). Catalysed by propionyl-CoA carboxylase alpha subunit: PCCA (101374318); propionyl-CoA carboxylase beta subunit: 101363296.
2) (S)-Methylmalonyl-CoA => (R)-Methylmalonyl-CoA. (R)-Methylmalonyl-CoA <=> (S)-Methylmalonyl-CoA (R02765, EC 5.1.99.1). Catalysed by methylmalonyl-CoA/ethylmalonyl-CoA epimerase: MCEE (101362863).
3) (R)-Methylmalonyl-CoA <=> Succinyl-CoA (R00833, EC 5.4.99.2). Catalysed by methylmalonyl-CoA mutase: MMUT (101373976).

## Reaction sequence 2 (genes listed for only part of it)
1) D-Ribulose 1,5-bisphosphate => 2-Phosphoglycolate + 3-Phospho-D-glycerate. Reaction R03140. No gene is listed for this step.
2) 2-Phosphoglycolate => Glycolate. 2-Phosphoglycolate + H2O <=> Glycolate + Orthophosphate (R01334, EC 3.1.3.18). Catalysed by phosphoglycolate phosphatase: PGP (101373924).
3) Glycolate + Oxygen <=> Glyoxylate + Hydrogen peroxide (R00475, EC 1.1.3.15). Catalysed by (S)-2-hydroxy-acid oxidase: HAO1 (101380083), HAO2 (101386532).
4) Hydrogen peroxide => Oxygen. 2 Hydrogen peroxide <=> Oxygen + 2 H2O (R00009, EC 1.11.1.6). Catalysed by catalase: CAT (101373932).
5) From the product of step 3: Glyoxylate + L-Glutamate => 2-Oxoglutarate + Glycine. Glycine + 2-Oxoglutarate <=> Glyoxylate + L-Glutamate (R00372, EC 2.6.1.44). Catalysed by alanine-glyoxylate transaminase / (R)-3-amino-2-methylpropionate-pyruvate transaminase: AGXT2 (101375130); alanine-glyoxylate transaminase / serine-glyoxylate transaminase / serine-pyruvate transaminase: AGXT (101362087).
- Alternative to step 5: Glyoxylate => Glycine. L-Alanine + Glyoxylate <=> Pyruvate + Glycine (R00369, EC 2.6.1.44). Catalysed by alanine-glyoxylate transaminase / (R)-3-amino-2-methylpropionate-pyruvate transaminase: AGXT2; alanine-glyoxylate transaminase / serine-glyoxylate transaminase / serine-pyruvate transaminase: AGXT.
6) Glycine => L-Serine. 5,10-Methylenetetrahydrofolate + Glycine + H2O <=> Tetrahydrofolate + L-Serine (R00945, EC 2.1.2.1). Catalysed by glycine hydroxymethyltransferase: SHMT1 (101369235), SHMT2 (101376812).
7) L-Serine + Glyoxylate <=> Hydroxypyruvate + Glycine (R00588, EC 2.6.1.45). Catalysed by alanine-glyoxylate transaminase / serine-glyoxylate transaminase / serine-pyruvate transaminase: AGXT.
8) Hydroxypyruvate => D-Glycerate. D-Glycerate + NAD+ <=> Hydroxypyruvate + NADH + H+ (R01388, EC 1.1.1.81). Catalysed by glyoxylate/hydroxypyruvate reductase: GRHPR (101369961). Alternatively: D-Glycerate + NADP+ <=> Hydroxypyruvate + NADPH + H+ (R01392, EC 1.1.1.79, 1.1.1.81). Catalysed by glyoxylate/hydroxypyruvate reductase: GRHPR.
9) D-Glycerate => 3-Phospho-D-glycerate. Reaction R01514. No gene is listed for this step.
10) From the product of step 7: Glycine => Ammonia. Glycine + Tetrahydrofolate + NAD+ <=> 5,10-Methylenetetrahydrofolate + Ammonia + CO2 + NADH + H+ (R01221, EC 1.4.1.27). Catalysed by glycine cleavage system P protein (glycine dehydrogenase): GLDC (101362792); dihydrolipoyl dehydrogenase: DLD (101382945); glycine cleavage system T protein (aminomethyltransferase): AMT (101384417); glycine cleavage system H protein: 101362965, 101366504, 101366741, 101374221, 101374983, 101375790, 101376112, GCSH (101376855), 101379995, 101382040.

## Reaction sequence 3 (genes listed for only part of it)
1) Acetyl-CoA + Oxaloacetate <=> Citrate. Citrate + CoA <=> Acetyl-CoA + H2O + Oxaloacetate (R00351, EC 2.3.3.1). Catalysed by citrate synthase: CS (101366378).
2) Citrate <=> cis-Aconitate. Citrate <=> cis-Aconitate + H2O (R01325, EC 4.2.1.3). Catalysed by aconitate hydratase: ACO1 (101383618), ACO2 (101385175).
3) cis-Aconitate <=> Isocitrate. Isocitrate <=> cis-Aconitate + H2O (R01900, EC 4.2.1.3). Catalysed by aconitate hydratase: ACO1, ACO2.
4) Isocitrate => Glyoxylate. Reaction R00479. No gene is listed for this step.
5) Acetyl-CoA + Glyoxylate => (S)-Malate. Reaction R00472 or R00473 then R10612. No gene is listed for this step.
6) (S)-Malate <=> Oxaloacetate. (S)-Malate + NAD+ <=> Oxaloacetate + NADH + H+ (R00342, EC 1.1.1.37). Catalysed by malate dehydrogenase: MDH1 (101376601); malate dehydrogenase: MDH2 (101365091), 101366862, 101376545, 101376965.

## Further reactions
- Acetyl-CoA => Acetoacetyl-CoA. 2 Acetyl-CoA <=> CoA + Acetoacetyl-CoA (R00238, EC 2.3.1.9). Catalysed by acetyl-CoA C-acetyltransferase: ACAT1 (101377682), ACAT2 (101383193).
- (2S)-Ethylmalonyl-CoA <=> (2R)-Ethylmalonyl-CoA (R09979, EC 5.1.99.1). Catalysed by methylmalonyl-CoA/ethylmalonyl-CoA epimerase: MCEE.
- Glycolate <=> Glyoxylate. Glycolate + NADP+ <=> Glyoxylate + NADPH + H+ (R00465, EC 1.1.1.79). Catalysed by glyoxylate/hydroxypyruvate reductase: GRHPR.
- L-Glutamate => L-Glutamine. ATP + L-Glutamate + Ammonia <=> ADP + Orthophosphate + L-Glutamine (R00253, EC 6.3.1.2). Catalysed by glutamine synthetase: GLUL (101380662).
- Hydroxypyruvate <=> 2-Hydroxy-3-oxopropanoate (R01394, EC 5.3.1.22). Catalysed by hydroxypyruvate isomerase: HYI (101371092).
- D-Glycerate => 2-Phospho-D-glycerate. D-Glycerate + ATP <=> 2-Phospho-D-glycerate + ADP (R08572, EC 2.7.1.165). Catalysed by glycerate 2-kinase: GLYCTK (101369068).
- Acetate => Acetyl-CoA. ATP + Acetate + CoA <=> AMP + Diphosphate + Acetyl-CoA (R00235, EC 6.2.1.1). Catalysed by acetyl-CoA synthetase: ACSS1 (101367928), ACSS2 (101373113).
- 4-Hydroxy-2-oxoglutarate <=> Pyruvate + Glyoxylate (R00470, EC 4.1.3.16). Catalysed by 4-hydroxy-2-oxoglutarate aldolase: HOGA1 (101385318).
- N-Formylderivatives => Formate. L-Formylkynurenine + H2O <=> Formate + L-Kynurenine (R01959, EC 3.5.1.9). Catalysed by arylformamidase: AFMID (101367234).

This pathway is Glyoxylate and dicarboxylate metabolism - Odobenus rosmarus divergens (Pacific walrus).
KEGG pathway oro00630
Class: Metabolism > Carbohydrate metabolism

## Modules complete in this genome
- Propanoyl-CoA metabolism, propanoyl-CoA => succinyl-CoA (M00741)
- Glycine cleavage system (M00621)
